Organism: Pseudocercospora fuligena. Proteins placed by automatic annotation (unreviewed entries).

Sub-pathway: UDP-alpha-D-glucuronate from UDP-alpha-D-glucose
Step 1 of 1: UDP-glucose 6-dehydrogenase (EC 1.1.1.22). Genes: HII31_05871 (A0A8H6VHQ2), HII31_01955 (A0A8H6VLW5)
  UDP-alpha-D-glucose + 2 NAD(+) + H2O = UDP-alpha-D-glucuronate + 2 NADH + 3 H(+) [RHEA:23596]

Pathway: UDP-alpha-D-glucuronate biosynthesis (nucleotide-sugar biosynthesis) in Pseudocercospora fuligena.
